One subsystem of EMBL GEMs Dubosiella newyorkensis NYU BL A4, a genome-scale metabolic model of Dubosiella newyorkensis NYU BL A4: 3 reactions and 5 genes.
The model file names no subsystems; reactions are grouped by the subsystem or pathway that their identifiers have in BiGG, VMH, KEGG or MetaCyc, so a group may be only a fragment of its pathway.

- H2O + Cellobiose -> 2 D-Glucose in the cytosol. Beta-glucosidase (EC 3.2.1.74), encoded by BO225_RS11740 or WP_083632040.1.
- ATP + H2O + Cellobiose -> ADP + D-Glucose 6-phosphate + D-Glucose + H+ in the cytosol. Beta-glucoside kinase, encoded by BO225_RS00600.
- H2O + Maltose -> 2 D-Glucose in the cytosol. Alpha glucosidase (EC 3.2.1.20), encoded by WP_076340813.1 or BO225_RS08230.

Subsystem: Starch and sucrose metabolism